A KEGG organism pathway
Organism: Pieris napi (green-veined white) (Eukaryotes > Animals > Insects > Lepidoptera)
Genes are placed on KEGG's reference pathway by orthology. The organism may not use every step.

Reactions
- (1R,2S)-Naphthalene 1,2-oxide => (1R)-Hydroxy-(2R)-glutathionyl-1,2-dihydronaphthalene. (1R,2S)-Naphthalene 1,2-oxide + Glutathione <=> (1R)-Hydroxy-(2R)-glutathionyl-1,2-dihydronaphthalene (R07002, EC 2.5.1.18). Catalysed by glutathione S-transferase: 125053607, 125053608, 125053609, GSTd2 (125057988), GSTd1 (125060299), 125061623, 125061712, 125061713, 125049168, 125054077, 125049158, 125057431, 125061614, 125062109; prostaglandin-H2 D-isomerase / glutathione transferase: 125060586, 125060587, 125060588, 125060589, 125060590, 125060583, 125060585.
- 1,2-Dihydronaphthalene-1,2-diol => Naphthalene-1,2-diol. 1,2-Dihydronaphthalene-1,2-diol + NADP+ <=> Naphthalene-1,2-diol + NADPH + H+ (R07015, EC 1.3.1.20). Catalysed by dihydrodiol dehydrogenase / D-xylose 1-dehydrogenase (NADP): 125054461, 125063549.
- (1S,2R)-Naphthalene 1,2-oxide => (1R)-Glutathionyl-(2R)-hydroxy-1,2-dihydronaphthalene. (1S,2R)-Naphthalene 1,2-oxide + Glutathione <=> (1R)-Glutathionyl-(2R)-hydroxy-1,2-dihydronaphthalene (R07003, EC 2.5.1.18). Catalysed by glutathione S-transferase: 125053607, 125053608, 125053609, GSTd2, GSTd1, 125061623, 125061712, 125061713, 125049168, 125054077, 125049158, 125057431, 125061614, 125062109; prostaglandin-H2 D-isomerase / glutathione transferase: 125060586, 125060587, 125060588, 125060589, 125060590, 125060583, 125060585.
- (1S,2R)-Naphthalene 1,2-oxide => (1S)-Hydroxy-(2S)-glutathionyl-1,2-dihydronaphthalene. (1S,2R)-Naphthalene 1,2-oxide + Glutathione <=> (1S)-Hydroxy-(2S)-glutathionyl-1,2-dihydronaphthalene (R07004, EC 2.5.1.18). Catalysed by glutathione S-transferase: 125053607, 125053608, 125053609, GSTd2, GSTd1, 125061623, 125061712, 125061713, 125049168, 125054077, 125049158, 125057431, 125061614, 125062109; prostaglandin-H2 D-isomerase / glutathione transferase: 125060586, 125060587, 125060588, 125060589, 125060590, 125060583, 125060585.
- 1-Nitronaphthalene-7,8-oxide => 1-Nitro-7-hydroxy-8-glutathionyl-7,8-dihydronaphthalene. 1-Nitronaphthalene-7,8-oxide + Glutathione <=> 1-Nitro-7-hydroxy-8-glutathionyl-7,8-dihydronaphthalene (R07023, EC 2.5.1.18). Catalysed by glutathione S-transferase: 125053607, 125053608, 125053609, GSTd2, GSTd1, 125061623, 125061712, 125061713, 125049168, 125054077, 125049158, 125057431, 125061614, 125062109; prostaglandin-H2 D-isomerase / glutathione transferase: 125060586, 125060587, 125060588, 125060589, 125060590, 125060583, 125060585.
- 1-Nitronaphthalene-7,8-oxide => 1-Nitro-7-glutathionyl-8-hydroxy-7,8-dihydronaphthalene. 1-Nitronaphthalene-7,8-oxide + Glutathione <=> 1-Nitro-7-glutathionyl-8-hydroxy-7,8-dihydronaphthalene (R07024, EC 2.5.1.18). Catalysed by glutathione S-transferase: 125053607, 125053608, 125053609, GSTd2, GSTd1, 125061623, 125061712, 125061713, 125049168, 125054077, 125049158, 125057431, 125061614, 125062109; prostaglandin-H2 D-isomerase / glutathione transferase: 125060586, 125060587, 125060588, 125060589, 125060590, 125060583, 125060585.
- 1-Nitronaphthalene-5,6-oxide => 1-Nitro-5-hydroxy-6-glutathionyl-5,6-dihydronaphthalene. 1-Nitronaphthalene-5,6-oxide + Glutathione <=> 1-Nitro-5-hydroxy-6-glutathionyl-5,6-dihydronaphthalene (R07025, EC 2.5.1.18). Catalysed by glutathione S-transferase: 125053607, 125053608, 125053609, GSTd2, GSTd1, 125061623, 125061712, 125061713, 125049168, 125054077, 125049158, 125057431, 125061614, 125062109; prostaglandin-H2 D-isomerase / glutathione transferase: 125060586, 125060587, 125060588, 125060589, 125060590, 125060583, 125060585.
- 1-Nitronaphthalene-5,6-oxide => 1-Nitro-5-glutathionyl-6-hydroxy-5,6-dihydronaphthalene. 1-Nitronaphthalene-5,6-oxide + Glutathione <=> 1-Nitro-5-glutathionyl-6-hydroxy-5,6-dihydronaphthalene (R07026, EC 2.5.1.18). Catalysed by glutathione S-transferase: 125053607, 125053608, 125053609, GSTd2, GSTd1, 125061623, 125061712, 125061713, 125049168, 125054077, 125049158, 125057431, 125061614, 125062109; prostaglandin-H2 D-isomerase / glutathione transferase: 125060586, 125060587, 125060588, 125060589, 125060590, 125060583, 125060585.
- Bromobenzene-3,4-oxide => 3,4-Dihydro-3-hydroxy-4-S-glutathionyl bromobenzene. Bromobenzene-3,4-oxide + Glutathione <=> 3,4-Dihydro-3-hydroxy-4-S-glutathionyl bromobenzene (R07069, EC 2.5.1.18). Catalysed by glutathione S-transferase: 125053607, 125053608, 125053609, GSTd2, GSTd1, 125061623, 125061712, 125061713, 125049168, 125054077, 125049158, 125057431, 125061614, 125062109; prostaglandin-H2 D-isomerase / glutathione transferase: 125060586, 125060587, 125060588, 125060589, 125060590, 125060583, 125060585.
- Bromobenzene-2,3-oxide => 2,3-Dihydro-2-S-glutathionyl-3-hydroxy bromobenzene. Bromobenzene-2,3-oxide + Glutathione <=> 2,3-Dihydro-2-S-glutathionyl-3-hydroxy bromobenzene (R07070, EC 2.5.1.18). Catalysed by glutathione S-transferase: 125053607, 125053608, 125053609, GSTd2, GSTd1, 125061623, 125061712, 125061713, 125049168, 125054077, 125049158, 125057431, 125061614, 125062109; prostaglandin-H2 D-isomerase / glutathione transferase: 125060586, 125060587, 125060588, 125060589, 125060590, 125060583, 125060585.
- Benzo[a]pyrene-7,8-dihydrodiol => 7,8-Dihydro-7-hydroxy-8-S-glutathionyl-benzo[a]pyrene. Benzo[a]pyrene-7,8-dihydrodiol + Glutathione <=> 7,8-Dihydro-7-hydroxy-8-S-glutathionyl-benzo[a]pyrene + H2O (R07084, EC 2.5.1.18). Catalysed by glutathione S-transferase: 125053607, 125053608, 125053609, GSTd2, GSTd1, 125061623, 125061712, 125061713, 125049168, 125054077, 125049158, 125057431, 125061614, 125062109; prostaglandin-H2 D-isomerase / glutathione transferase: 125060586, 125060587, 125060588, 125060589, 125060590, 125060583, 125060585.
- Benzo[a]pyrene-4,5-oxide => 4,5-Dihydro-4-hydroxy-5-S-glutathionyl-benzo[a]pyrene. Benzo[a]pyrene-4,5-oxide + Glutathione <=> 4,5-Dihydro-4-hydroxy-5-S-glutathionyl-benzo[a]pyrene (R07083, EC 2.5.1.18). Catalysed by glutathione S-transferase: 125053607, 125053608, 125053609, GSTd2, GSTd1, 125061623, 125061712, 125061713, 125049168, 125054077, 125049158, 125057431, 125061614, 125062109; prostaglandin-H2 D-isomerase / glutathione transferase: 125060586, 125060587, 125060588, 125060589, 125060590, 125060583, 125060585.
- 2,2-Dichloroacetaldehyde => S-(2,2-Dichloro-1-hydroxy)ethyl glutathione. 2,2-Dichloroacetaldehyde + Glutathione <=> S-(2,2-Dichloro-1-hydroxy)ethyl glutathione (R07091, EC 2.5.1.18). Catalysed by glutathione S-transferase: 125053607, 125053608, 125053609, GSTd2, GSTd1, 125061623, 125061712, 125061713, 125049168, 125054077, 125049158, 125057431, 125061614, 125062109; prostaglandin-H2 D-isomerase / glutathione transferase: 125060586, 125060587, 125060588, 125060589, 125060590, 125060583, 125060585.
- 1,1-Dichloroethylene epoxide => 2-(S-Glutathionyl)acetyl chloride. 1,1-Dichloroethylene epoxide + Glutathione <=> 2-(S-Glutathionyl)acetyl chloride + Hydrochloric acid (R07092, EC 2.5.1.18). Catalysed by glutathione S-transferase: 125053607, 125053608, 125053609, GSTd2, GSTd1, 125061623, 125061712, 125061713, 125049168, 125054077, 125049158, 125057431, 125061614, 125062109; prostaglandin-H2 D-isomerase / glutathione transferase: 125060586, 125060587, 125060588, 125060589, 125060590, 125060583, 125060585.
- 2-(S-Glutathionyl)acetyl chloride => 2-(S-Glutathionyl)acetyl glutathione. 2-(S-Glutathionyl)acetyl chloride + Glutathione <=> 2-(S-Glutathionyl)acetyl glutathione + Hydrochloric acid (R07094, EC 2.5.1.18). Catalysed by glutathione S-transferase: 125053607, 125053608, 125053609, GSTd2, GSTd1, 125061623, 125061712, 125061713, 125049168, 125054077, 125049158, 125057431, 125061614, 125062109; prostaglandin-H2 D-isomerase / glutathione transferase: 125060586, 125060587, 125060588, 125060589, 125060590, 125060583, 125060585.
- Chloroacetyl chloride => S-(2-Chloroacetyl)glutathione. Chloroacetyl chloride + Glutathione <=> S-(2-Chloroacetyl)glutathione + Hydrochloric acid (R07093, EC 2.5.1.18). Catalysed by glutathione S-transferase: 125053607, 125053608, 125053609, GSTd2, GSTd1, 125061623, 125061712, 125061713, 125049168, 125054077, 125049158, 125057431, 125061614, 125062109; prostaglandin-H2 D-isomerase / glutathione transferase: 125060586, 125060587, 125060588, 125060589, 125060590, 125060583, 125060585.
- Chloral hydrate => Trichloroacetate. Chloral hydrate + NAD+ <=> Trichloroacetate + NADH + H+ (R07104, EC 1.2.1.5). Catalysed by aldehyde dehydrogenase (NAD(P)+): Aldh-III (125055621).
- Chloral hydrate => Trichloroethanol. Chloral hydrate + NADH + H+ <=> Trichloroethanol + NAD+ + H2O (R07105, EC 1.1.1.1). Catalysed by S-(hydroxymethyl)glutathione dehydrogenase / alcohol dehydrogenase: Fdh (125057151).
- Trichloroethanol <=> Trichloroethanol glucuronide. Trichloroethanol + UDP-glucuronate <=> Trichloroethanol glucuronide + UDP (R07106, EC 2.4.1.17). Catalysed by glucuronosyltransferase: 125049093, 125049132, 125049204, 125049209, UGT47A1 (125052357), 125054123, UGT44A1 (125057277), 125058169.
- Trichloroethene => S-(1,2-Dichlorovinyl)glutathione. Trichloroethene + Glutathione <=> S-(1,2-Dichlorovinyl)glutathione + Hydrochloric acid (R07100, EC 2.5.1.18). Catalysed by glutathione S-transferase: 125053607, 125053608, 125053609, GSTd2, GSTd1, 125061623, 125061712, 125061713, 125049168, 125054077, 125049158, 125057431, 125061614, 125062109; prostaglandin-H2 D-isomerase / glutathione transferase: 125060586, 125060587, 125060588, 125060589, 125060590, 125060583, 125060585.
- 2-Bromoacetaldehyde => S-(Formylmethyl)glutathione. 2-Bromoacetaldehyde + Glutathione <=> S-(Formylmethyl)glutathione + Hydrobromic acid (R07116, EC 2.5.1.18). Catalysed by glutathione S-transferase: 125053607, 125053608, 125053609, GSTd2, GSTd1, 125061623, 125061712, 125061713, 125049168, 125054077, 125049158, 125057431, 125061614, 125062109; prostaglandin-H2 D-isomerase / glutathione transferase: 125060586, 125060587, 125060588, 125060589, 125060590, 125060583, 125060585.
- 1,2-Dibromoethane => Glutathione episulfonium ion. 1,2-Dibromoethane + Glutathione + H+ <=> Glutathione episulfonium ion + 2 Hydrobromic acid (R07113, EC 2.5.1.18). Catalysed by glutathione S-transferase: 125053607, 125053608, 125053609, GSTd2, GSTd1, 125061623, 125061712, 125061713, 125049168, 125054077, 125049158, 125057431, 125061614, 125062109; prostaglandin-H2 D-isomerase / glutathione transferase: 125060586, 125060587, 125060588, 125060589, 125060590, 125060583, 125060585.
- Aflatoxin B1-exo-8,9-epoxide => Aflatoxin B1exo-8,9-epoxide-GSH. Aflatoxin B1-exo-8,9-epoxide + Glutathione <=> Aflatoxin B1exo-8,9-epoxide-GSH (R09409, EC 2.5.1.18). Catalysed by glutathione S-transferase: 125053607, 125053608, 125053609, GSTd2, GSTd1, 125061623, 125061712, 125061713, 125049168, 125054077, 125049158, 125057431, 125061614, 125062109; prostaglandin-H2 D-isomerase / glutathione transferase: 125060586, 125060587, 125060588, 125060589, 125060590, 125060583, 125060585.
- 4-(N-Nitrosomethylamino)-1-(3-pyridyl)-1-butanone => 4-(Methylnitrosamino)-1-(3-pyridyl)-1-butanol. 4-(N-Nitrosomethylamino)-1-(3-pyridyl)-1-butanone + NADPH + H+ <=> 4-(Methylnitrosamino)-1-(3-pyridyl)-1-butanol + NADP+ (R09420, EC 1.1.1.184). Catalysed by carbonyl reductase 1: 125056918, 125049841, 125051211, 125057280; carbonyl reductase 3: 125057237, 125057307.
- Links 4-(Methylnitrosamino)-1-(3-pyridyl)-1-butanol and 4-(Methylnitrosamino)-1-(3-pyridyl)-1-butanol glucuronide. 4-(Methylnitrosamino)-1-(3-pyridyl)-1-butanol + UDP-glucuronate <=> 4-(Methylnitrosamino)-1-(3-pyridyl)-1-butanol glucuronide + UDP (R09426, EC 2.4.1.17). Catalysed by glucuronosyltransferase: 125049093, 125049132, 125049204, 125049209, UGT47A1, 125054123, UGT44A1, 125058169.
- Links 4-(Methylnitrosamino)-1-(3-pyridyl)-1-butanol and NNAL-N-glucuronide. 4-(Methylnitrosamino)-1-(3-pyridyl)-1-butanol + UDP-glucuronate <=> NNAL-N-glucuronide + UDP (R09427, EC 2.4.1.17). Catalysed by glucuronosyltransferase: 125049093, 125049132, 125049204, 125049209, UGT47A1, 125054123, UGT44A1, 125058169.

This pathway is Metabolism of xenobiotics by cytochrome P450 - Pieris napi (green-veined white).
KEGG pathway pnap00980
Class: Metabolism > Xenobiotics biodegradation and metabolism
